EMBL GEMs Actinopolyspora halophila DSM 43834, a genome-scale metabolic model of Actinopolyspora halophila DSM 43834: subsystems with one or two reactions
The model file names no subsystems; reactions are grouped by the subsystem or pathway that their identifiers have in BiGG, VMH, KEGG or MetaCyc, so a group may be only a fragment of its pathway.

- (R)-Propane-1,2-diol → H2O + Propanal in the cytosol. R Propane 1 2 diol dehydratase, no gene assigned.
- CoA + NAD+ + Propanal ⇌ H+ + NADH + Propanoyl-CoA in the cytosol. Methylmalonate-semialdehyde dehydrogenase (propanol) (EC 1.2.1.87), encoded by WP_017973840.1.
Subsystem: 1 2 Propanediol Catabolism

- ATP + 2 H+ + 2-Dehydro-D-gluconate → ADP + 6-Phospho-2-dehydro-D-gluconate in the cytosol. Dehydrogluconokinase (EC 2.7.1.13), encoded by WP_017973525.1.
- NADPH + 6-Phospho-2-dehydro-D-gluconate ⇌ 6-Phospho-D-gluconate + 2 H+ + NADP+ in the cytosol. Phosphogluconate 2 dehydrogenase (EC 1.1.1.43), encoded by WP_017976026.1.
Subsystem: Glycolysis

- CoA + 3-Oxoadipyl-CoA → Acetyl-CoA + Succinyl-CoA in the cytosol. 3-oxoadipyl-CoA thiolase (EC 2.3.1.174), encoded by WP_017974646.1.
Subsystem: Benzoate degradation

- 4-Aminobutanal + H2O + NADP+ → 4-Aminobutanoate + 2 H+ + NADPH in the cytosol. 4-Aminobutyraldehyde:NAD+ oxidoreductase (EC 1.2.1.3), encoded by WP_017974556.1.
Subsystem: Urea cycle and metabolism of amino groups

- 5-Carboxymethyl-2-hydroxymuconate → 5-Carboxy-2-oxohept-3-enedioate in the cytosol. 5 carboxymethyl 2 hydroxymuconate delta isomerase (EC 5.3.3.10), no gene assigned.
- 2-Hydroxyhepta-2-4-dienedioate ⇌ 2-Oxohept-3-ene-1,7-dioate in the cytosol. 2-hydroxyhepta-2,4-diene-1,7-dioate isomerase, encoded by WP_017973971.1 or WP_017975308.1.
Subsystem: Tyrosine metabolism

- 2 H2O + Alpha-L-Arabinan (3 subunits) → 3 L-Arabinose in the extracellular space. Alpha-N-arabinofuranosidase, encoded by WP_017973399.1.
Subsystem: Pentose and glucuronate interconversions

- N-Acetyl-D-glucosamine 6-phosphate ⇌ N-Acetyl-D-glucosamine 1-phosphate in the cytosol. Phosphoacetylglucosamine mutase (EC 5.4.2.3), encoded by WP_017976765.1.
Subsystem: Aminosugars metabolism

- ATP + Deoxycytidine → ADP + DCMP + H+ in the cytosol. Deoxycytidine kinase (EC 2.7.1.145, 2.7.1.213, 2.7.1.74), no gene assigned.
- 2 H2O + O2 + Urate → Allantoin + CO2 + Hydrogen peroxide in the cytosol. Uricase (EC 1.7.3.3), encoded by WP_017976736.1.
Subsystem: Nucleotides and nucleic acids

- Adenosine + GTP → AMP + GDP + H+ in the cytosol. Adenosine kinase, encoded by WP_026152304.1.
- Adenosine + DGTP → AMP + DGDP + H+ in the cytosol. Adenosine kinase, encoded by WP_026152304.1.
Subsystem: Purine synthesis

- 5-amino-1-(5-phospho-D-ribosyl)imidazole + 2 H+ → 4-Amino-5-hydroxymethyl-2-methylpyrimidine + Glycolaldehyde + Phosphate in the cytosol. 4 amino 5 hydroxymethyl 2 methylpyrimidine synthetase, encoded by WP_017973056.1.
- H2O + Thiamin → 4-Amino-5-hydroxymethyl-2-methylpyrimidine + 4-Methyl-5-(2-hydroxyethyl)-thiazole + H+ in the cytosol. Thiaminase (EC 3.5.99.2), encoded by WP_017973694.1.
Subsystem: Thiamine metabolism

- 5-amino-1-(5-phospho-D-ribosyl)imidazole + CO2 ⇌ 5-amino-1-(5-phospho-D-ribosyl)imidazole-4-carboxylate + H+ in the cytosol. Phosphoribosylaminoimidazole carboxylase (EC 4.1.1.21), encoded by (WP_017973404.1 and WP_017973451.1) or (WP_017973404.1 and WP_033375224.1).
Subsystem: IMP Biosynthesis

- L-Alanine + H2O + NAD+ → H+ + NADH + Ammonium + Pyruvate in the cytosol. L-alanine dehydrogenase (EC 1.4.1.1), encoded by WP_017973544.1.
- N2-Acetyl-L-ornithine + L-Glutamate ⇌ N-Acetyl-L-glutamate + Ornithine in the cytosol. Ornithine transacetylase (EC 2.3.1.35), encoded by WP_017974596.1 or WP_083921684.1.
Subsystem: Amino Acid Metabolism

- 2-Demethylmenaquinone 8 + S-Adenosyl-L-methionine + H+ → S-Adenosyl-L-homocysteine + Menaquinol 8 in the cytosol. S-adenosylmethione:2-demthylmenaquinone methyltransferase (menaquinone 8), encoded by WP_017976891.1.
Subsystem: Ubiquinone Biosynthesis

- Beta-Alanine + Pyruvate ⇌ L-Alanine + Malonate semialdehyde in the cytosol. B alanine pyruvate aminotransferase (EC 2.6.1.18), no gene assigned.
Subsystem: beta-Alanine metabolism

- L-Arginine + H2O → Ornithine + Urea in the cytosol. Arginase (EC 3.5.3.1), encoded by WP_017973189.1.
Subsystem: Urea cycle/amino group metabolism

- Betaine aldehyde + H2O + NAD+ → Glycine betaine + 2 H+ + NADH in the cytosol. Betaine-aldehyde dehydrogenase (EC 1.2.1.8), encoded by WP_017973651.1 or WP_017974445.1.
- Glycine + H+ + Lipoylprotein → CO2 + S Aminomethyldihydrolipoylprotein in the cytosol. Glycine-cleavage complex (EC 1.4.4.2), encoded by WP_017974515.1.
Subsystem: Glycine, serine and threonine metabolism

- H2O + Cellobiose → 2 D-Glucose in the cytosol. Beta-glucosidase (EC 3.2.1.74), encoded by WP_017972719.1 or WP_017974798.1.
- H2O + Maltose → 2 D-Glucose in the cytosol. Alpha glucosidase (EC 3.2.1.20), encoded by WP_017973766.1.
Subsystem: Starch and sucrose metabolism

- Dethiobiotin + 2 Sulfur → Biotin + H+ + Hydrogen sulfide in the cytosol. Biotin synthase (EC 2.8.1.6), encoded by WP_017974231.1.
Subsystem: Coenzymes and prosthetic groups

- H2O + Choline sulfate → Choline + H+ + Sulfate in the cytosol. CHOLINE-SULFATASE-RXN (EC 3.1.6.6), encoded by WP_017973834.1.
Subsystem: Alternate Carbon and Nitrogen source, Amines and Polyamines Metabolism

- Cyanate [extracellular space] + H+ [extracellular space] → Cyanate [cytosol] + H+ [cytosol]. Cyanate transport via proton symport, encoded by WP_017974055.1.
- D-Glucarate [extracellular space] + H+ [extracellular space] ⇌ D-Glucarate [cytosol] + H+ [cytosol]. D-glucarate transport via proton symport, reversible, encoded by WP_017975147.1.
Subsystem: Putative Transporters

- 2-Dehydro-3-deoxy-D-gluconate [extracellular space] + H+ [extracellular space] ⇌ 2-Dehydro-3-deoxy-D-gluconate [cytosol] + H+ [cytosol]. 2-dehydro-3-deoxy-D-gluconate transport via proton symport, reversible, encoded by WP_017975382.1.
- H+ [extracellular space] + D-Sorbitol [extracellular space] → H+ [cytosol] + D-Sorbitol [cytosol]. D sorbitol transport in via proton symport, no gene assigned.
Subsystem: Secondary transporters

- Dihydroneopterin → Glycolaldehyde + 2 Amino 4 hydroxy 6 hydroxymethyl 7 8 dihydropteridine in the cytosol. Dihydroneopterin aldolase, no gene assigned.
Subsystem: Folate biosynthesis

- CoA + 2 H2O + 1,2-Dihydroxy-1,2-dihydrophenylacetyl-CoA → (3S)-3-Hydroxyadipyl-CoA + Acetyl-CoA + H+ + H2 in the cytosol. 1,2-Dihydroxy-1,2-dihydrophenylacetyl-CoA Hydratase/Isomerase/Ketothiolase complex, encoded by WP_017974646.1 and WP_017976435.1 and WP_017976998.1.
Subsystem: Phenylacetyl-CoA pathway

- GTP + 3 H2O → Formate + 2 H+ + Diphosphate + 2 5 Diamino 6 hydroxy 4 5 phosphoribosylamino pyrimidine in the cytosol. GTP cyclohydrolase II, encoded by WP_017975963.1 or WP_051070065.1.
- H+ + H2O + 2 5 Diamino 6 hydroxy 4 5 phosphoribosylamino pyrimidine → 5-Amino-6-(5'-phosphoribosylamino)uracil + Ammonium in the cytosol. Diaminohydroxyphosphoribosylaminopyrimidine deaminase, encoded by WP_026152567.1.
Subsystem: Riboflavin metabolism

- Formate + NAD+ → CO2 + NADH in the cytosol. Formate dehydrogenase (EC 1.2.1.2), encoded by WP_017975591.1 or (WP_017973791.1 and WP_017974198.1).
Subsystem: Methane metabolism

- NADP+ + Reduced ferredoxin ⇌ H+ + NADPH + Oxidized ferredoxin in the cytosol. FRDO (EC 1.18.1.2), encoded by WP_017974469.1 and WP_017974470.1.
Subsystem: Respiratory chain

- 5,6,7,8-Tetrahydrofolate + S Aminomethyldihydrolipoylprotein → 5,10-Methylenetetrahydrofolate + Ammonium + Dihydrolipolprotein in the cytosol. Glycine cleavage complex (EC 2.1.2.10), encoded by WP_017974233.1 or (WP_017973546.1 and WP_017974233.1).
Subsystem: One carbon pool by folate

- 3 H2O + Beta-1,3/1,4-glucan (Barley, n=4, Glc beta1->3,4 Glc) → 4 D-Glucose in the cytosol. Glucan hydrolysis by beta-1,4- and beta-1,3 glucosidase, encoded by WP_017972719.1 or WP_017974798.1 or WP_017975024.1.
- 5 H2O + Beta-1,3/1,4-glucan (Barley, n=6, Glc beta1->3,4 Glc) → 6 D-Glucose in the cytosol. Glucan hydrolysis by beta-1,4- and beta-1,3 glucosidase, encoded by WP_017972719.1 or WP_017974798.1 or WP_017975024.1.
Subsystem: Glucan Metabolism

- Glycolate + O2 → Glyoxylate + Hydrogen peroxide in the cytosol. Glycolate oxidase (EC 1.1.3.15), encoded by WP_017976339.1 or WP_017976600.1 or (WP_017973556.1 and WP_017973557.1 and WP_017973558.1).
- Glyoxylate + H2O + NAD+ → 2 H+ + NADH + Oxalate in the cytosol. Glyoxylate oxidase, encoded by WP_017974556.1 or WP_017975070.1 or WP_017976634.1.
Subsystem: Glyoxylate and dicarboxylate metabolism

- Guanosine + H2O → Guanine + D-Ribose in the cytosol. Gnnuc (EC 3.2.2.8), encoded by WP_017974918.1.
- ATP + IDP → ADP + ITP in the cytosol. Nucleoside diphosphate kinase  ATPIDP (EC 2.7.4.6), encoded by WP_017973799.1.
Subsystem: Purine metabolism

- Hydroxymethylglutaryl CoA → Acetoacetate + Acetyl-CoA in the cytosol. Hydroxymethylglutaryl-CoA lyase (EC 4.1.3.4), encoded by WP_017973391.1.
Subsystem: Terpenoid backbone biosynthesis

- Potassium [cytosol] + H+ [extracellular space] → H+ [cytosol] + Potassium [extracellular space]. Potassium transport out via proton antiport, encoded by WP_017973355.1 or WP_017973356.1 or WP_017973357.1 or WP_017974619.1 or WP_017975354.1 or WP_033375206.1.
- Nitrite [cytosol] → Nitrite [extracellular space]. Nitrite transport, extracellular, encoded by WP_017974543.1.
Subsystem: Channel-type facilitator

- H2O + Laminaribiose → 2 D-Glucose in the cytosol. Laminaribiase, encoded by WP_017972719.1 or WP_017974798.1.
- 14 H2O + Laminarin (n=30 repeat units, beta -1,3 glc) → 15 Laminaribiose in the extracellular space. Laminarinase (extracellular), encoded by WP_017975024.1.
Subsystem: Laminarine Metabolism

- H+ + NADPH + 0.5 O2 → H2O + NADP+ in the cytosol. Mehler reaction (EC 1.6.3.2), encoded by WP_017975175.1.
Subsystem: Photosynthesis

- D-Glucose 6-phosphate → 1D-myo-Inositol 1-phosphate in the cytosol. Myo Inositol 1 phosphate synthase (EC 5.5.1.4), encoded by WP_033374857.1.
Subsystem: Inositol phosphate metabolism

- CoA + Malonate semialdehyde + NAD+ → Acetyl-CoA + CO2 + NADH in the cytosol. Methylmalonate-semialdehyde dehydrogenase (malonic semialdehyde) (EC 1.2.1.27), encoded by WP_017973840.1 or WP_017975352.1.
Subsystem: Inositol Metabolism

- NAD+ + D-Mannitol → D-Fructose + H+ + NADH in the cytosol. Mannitol dehydrogenase (fructose) (EC 1.1.1.67), encoded by WP_017977067.1.
- NAD+ + D-Mannitol ⇌ H+ + D-Mannose + NADH in the cytosol. Mannitol dehydrogenase (EC 1.1.1.255), encoded by WP_017977067.1.
Subsystem: Mannitol Metabolism

- ATP + Deamino-NAD+ + L-Glutamine + H2O → AMP + L-Glutamate + H+ + NAD+ + Diphosphate in the cytosol. Nicotinate-mononucleotide adenylyltransferase (EC 6.3.5.1), encoded by WP_017973946.1.
- H2O + NMN → Phosphate + N Ribosylnicotinamide C11H15N2O5 in the cytosol. Nicotinamide ribonucleotide phosphohydrolase (EC 3.1.3.5), no gene assigned.
Subsystem: NAD Metabolism

- H+ + Nicotinate + 5-Phospho-alpha-D-ribose 1-diphosphate → Nicotinate D-ribonucleotide + Diphosphate in the cytosol. NAPRTase (EC 2.4.2.11), encoded by WP_017976292.1.
Subsystem: Nicotinate and nicotinamide metabolism

- H+ + Ammonia ⇌ Ammonium in the cytosol. Ammomnium proton dissociation, spontaneous (no gene).
Subsystem: Other

- ATP + H2O → ADP + H+ + Phosphate in the cytosol. Nucleoside-triphosphatase (ATP) (EC 3.6.4.9), encoded by WP_017973061.1 or WP_017973473.1 or WP_017977195.1.
- ATP + H2O → ADP + H+ + Phosphate in the cytosol. ATP maintenance requirement (EC 3.6.1.15, 3.6.1.3, 3.6.1.5), spontaneous (no gene).
Subsystem: Biomass and maintenance functions

- ATP + 2 H2O + 5-Oxoproline → ADP + L-Glutamate + H+ + Phosphate in the cytosol. 5-Oxoproline amidohydrolase (ATP-hydrolysing) (ir) (EC 3.5.2.9), encoded by WP_017975603.1 or WP_026152501.1.
Subsystem: Glutathione metabolism

- H+ + Oxalate → CO2 + Formate in the cytosol. Oxalate decarboxylase (EC 4.1.1.2), no gene assigned.
Subsystem: Photorespiration/Glyoxylate Degredation

- H+ + Pyruvate + Lipoamide → CO2 + S-Acetyldihydrolipoamide in the cytosol. Pyruvate dehydrogenase (lipoamide) (EC 1.2.4.1), encoded by WP_017977134.1 and WP_017977135.1.
- CoA + S-Acetyldihydrolipoamide ⇌ Acetyl-CoA + Dihydrolipoamide in the cytosol. Pyruvate dehydrogenase (dihydrolipoamide) reversible (EC 2.3.1.12), no gene assigned.
Subsystem: Gluconeogenesis

- H2 + O2 + Phenylacetyl-CoA → 1,2-Dihydroxy-1,2-dihydrophenylacetyl-CoA in the cytosol. Phenylacetyl-CoA oxygenase/reductase, encoded by WP_017976993.1 and WP_017976994.1 and WP_017976995.1 and WP_017976996.1 and WP_017976997.1.
Subsystem: Phenylalanine metabolism

- ATP + Diphosphate → ADP + Inorganic triphosphate in the cytosol. Polyphosphate kinase, encoded by WP_083921524.1.
Subsystem: Respiration

- D-4'-Phosphopantothenate + ATP + L-Cysteine → N-((R)-4-Phosphopantothenoyl)-L-cysteine + AMP + H+ + Diphosphate in the cytosol. 4'-Phosphopantothenate:L-cysteine ligase (EC 6.3.2.5), encoded by WP_017975981.1.
Subsystem: CoA Biosynthesis

- O2 + Pyridoxine → Hydrogen peroxide + Pyridoxal in the cytosol. Pyridoxine oxidase (EC 1.4.3.5), encoded by WP_017973147.1.
Subsystem: Vitamin B6 metabolism

- 2 Hydrogen peroxide + Pyridoxamine → 2 H2O + Ammonium + 0.5 O2 + Pyridoxal in the cytosol. Pyridoxal oxidase (EC 1.4.3.5), encoded by WP_017973147.1.
Subsystem: Pyridoxine Metabolism

- H2O + Raffinose → D-Fructose + Melibiose in the periplasm. Raffinose hydrolase (EC 3.2.1.26), no gene assigned.
Subsystem: Alternate Carbon source

- ATP + H+ + Sulfate → Adenosine 5'-phosphosulfate + Diphosphate in the cytosol. Sulfate adenylyltransferase (EC 2.7.7.4), encoded by WP_085945781.1 and WP_085945782.1.
Subsystem: Nucleotides

- Isochorismate + Succinic semialdehyde → 2-Succinyl-6-hydroxy-2,4-cyclohexadiene-1-carboxylate + Pyruvate in the cytosol. SHCHCS, encoded by WP_017976902.1.
- Fe2+ + Sirohydrochlorin 2 → 2 H+ + Siroheme in the cytosol. SHCHF2, encoded by WP_017974085.1.
Subsystem: Cofactor Metabolism

- H+ + NADPH + Succinyl-CoA ⇌ CoA + NADP+ + Succinic semialdehyde in the cytosol. Succinyl-coA reductase (NADPH) (EC 1.2.1.76), encoded by WP_017974869.1.
Subsystem: Oxidoreduction of electron transfer metabolites

- ATP [cytosol] + H2O [cytosol] + Succinate [extracellular space] → ADP [cytosol] + H+ [cytosol] + Phosphate [cytosol] + Succinate [cytosol]. Succinate transport via ABC system, encoded by WP_017975124.1.
Subsystem: SUCC transport

- Hydrogen peroxide + Reduced thioredoxin → 2 H2O + Oxidized thioredoxin in the cytosol. Hydrogen peroxide reductase (thioredoxin) (EC 1.11.1.16), encoded by (WP_017972635.1 and WP_017976277.1) or (WP_017976277.1 and WP_026152143.1).
Subsystem: Cofactor and Prosthetic Group Metabolism

- 2-Oxoglutarate + L-Tryptophan ⇌ L-Glutamate + Indolepyruvate in the cytosol. Tryptophan transaminase (EC 2.6.1.27), encoded by WP_017972637.1 or WP_017975881.1 or WP_017976963.1.
Subsystem: Tryptophan metabolism

- 2 H+ + H2O + Urea → CO2 + 2 Ammonium in the cytosol. Urease (EC 3.5.1.5), encoded by WP_017973598.1 and WP_017973599.1 and WP_033375288.1.
Subsystem: UREA CYCLE

- 2 H2O + Xylotriose ⇌ 3 D-Xylose in the cytosol. Exo-xylosidase, encoded by WP_017972719.1 or WP_017974798.1.
- H2O + Xylobiose ⇌ 2 D-Xylose in the cytosol. Exo-xylosidase, encoded by WP_017972719.1 or WP_017974798.1.
Subsystem: Xylan Metabolism